UDP-alpha-D-glucuronate biosynthesis in Phytophthora aleatoria

Class: Nucleotide-sugar biosynthesis. Proteins placed by automatic annotation (unreviewed entries).

Sub-pathway: UDP-alpha-D-glucuronate from UDP-alpha-D-glucose
Step 1 of 1: UDP-glucose 6-dehydrogenase (EC 1.1.1.22). Genes: JG688_00007787 (A0A8J5J7K2)
  UDP-alpha-D-glucose + 2 NAD(+) + H2O = UDP-alpha-D-glucuronate + 2 NADH + 3 H(+) [RHEA:23596]
